One subsystem of EMBL GEMs Chloroherpeton thalassium ATCC 35110, a genome-scale metabolic model of Chloroherpeton thalassium ATCC 35110: 3 reactions and 1 gene.
The model file names no subsystems; reactions are grouped by the subsystem or pathway that their identifiers have in BiGG, VMH, KEGG or MetaCyc, so a group may be only a fragment of its pathway.

- H2O + NAD+ + 2-Hydroxy-5-carboxymethylmuconate-Semialdehyde -> 2 H+ + NADH + 5-Carboxymethyl-2-hydroxymuconate in the cytosol. 4 carboxy 2 hydroxymuconate 6 semialdehyde dehydrogenase (EC 1.2.1.60), no gene assigned.
- 5-Carboxymethyl-2-hydroxymuconate -> 5-Carboxy-2-oxohept-3-enedioate in the cytosol. 5 carboxymethyl 2 hydroxymuconate delta isomerase (EC 5.3.3.10), no gene assigned.
- 2-Hydroxyhepta-2-4-dienedioate <-> 2-Oxohept-3-ene-1,7-dioate in the cytosol. 2-hydroxyhepta-2,4-diene-1,7-dioate isomerase, encoded by WP_012499843.1.

Subsystem: Tyrosine metabolism